One carbon pool by folate - Thermochaetoides thermophila
KEGG pathway cthr00670
Organism: Thermochaetoides thermophila (Eukaryotes > Fungi > Ascomycetes > Sordariomycetes)
Projected from a reference pathway through KEGG orthologs, so not all of it need apply to this organism.
Class: Metabolism > Metabolism of cofactors and vitamins

[C1-unit interconversion, eukaryotes (module M00141, complete in this genome)]
(1) Tetrahydrofolate <=> 5,10-Methylenetetrahydrofolate. 5,10-Methylenetetrahydrofolate + Glycine + H2O <=> Tetrahydrofolate + L-Serine (R00945, EC 2.1.2.1). Catalysed by glycine hydroxymethyltransferase: CTHT_0016310, CTHT_0047070.
(2) 5,10-Methylenetetrahydrofolate <=> 5,10-Methenyltetrahydrofolate. 5,10-Methylenetetrahydrofolate + NADP+ <=> 5,10-Methenyltetrahydrofolate + NADPH (R01220, EC 1.5.1.5). Catalysed by methylenetetrahydrofolate dehydrogenase (NADP+) / methenyltetrahydrofolate cyclohydrolase / formyltetrahydrofolate synthetase: CTHT_0045900. Alternatively: 5,10-Methylenetetrahydrofolate + NAD+ <=> 5,10-Methenyltetrahydrofolate + NADH (R01218, EC 1.5.1.15). Catalysed by methylenetetrahydrofolate dehydrogenase (NAD+): CTHT_0009210.
(3) 5,10-Methenyltetrahydrofolate <=> 10-Formyltetrahydrofolate. 5,10-Methenyltetrahydrofolate + H2O <=> 10-Formyltetrahydrofolate + H+ (R01655, EC 3.5.4.9). Catalysed by methylenetetrahydrofolate dehydrogenase (NADP+) / methenyltetrahydrofolate cyclohydrolase / formyltetrahydrofolate synthetase: CTHT_0045900.
(4) 10-Formyltetrahydrofolate <=> Tetrahydrofolate. Tetrahydrofolate + Formate + ATP <=> ADP + Orthophosphate + 10-Formyltetrahydrofolate (R00943, EC 6.3.4.3). Catalysed by methylenetetrahydrofolate dehydrogenase (NADP+) / methenyltetrahydrofolate cyclohydrolase / formyltetrahydrofolate synthetase: CTHT_0045900.

[Further reactions]
- Tetrahydrofolate <=> 5,10-Methylenetetrahydrofolate. [Protein]-S8-aminomethyldihydrolipoyllysine + Tetrahydrofolate <=> Dihydrolipoylprotein + 5,10-Methylenetetrahydrofolate + Ammonia (R04125, EC 2.1.2.10). Catalysed by glycine cleavage system T protein (aminomethyltransferase): CTHT_0009890.
- 5,10-Methylenetetrahydrofolate => 5-Methyltetrahydrofolate. 5-Methyltetrahydrofolate + NADP+ <=> 5,10-Methylenetetrahydrofolate + NADPH + H+ (R01224, EC 1.5.1.53). Catalysed by methylenetetrahydrofolate reductase (NADPH): CTHT_0033700, CTHT_0065570.
- 5,10-Methylenetetrahydrofolate <=> Dihydrofolate. dUMP + 5,10-Methylenetetrahydrofolate <=> Dihydrofolate + dTMP (R02101, EC 2.1.1.45). Catalysed by thymidylate synthase: CTHT_0019530.
- Dihydrofolate <=> Tetrahydrofolate. Tetrahydrofolate + NAD+ <=> Dihydrofolate + NADH + H+ (R00936, EC 1.5.1.3). Catalysed by dihydrofolate reductase: CTHT_0025130.
- Dihydrofolate <=> Tetrahydrofolate. Tetrahydrofolate + NADP+ <=> Dihydrofolate + NADPH + H+ (R00939, EC 1.5.1.3). Catalysed by dihydrofolate reductase: CTHT_0025130.
- 5,10-Methenyltetrahydrofolate => Folinic acid. Folinic acid <=> 5,10-Methenyltetrahydrofolate + H2O (R02300, EC 2.1.2.10). Catalysed by glycine cleavage system T protein (aminomethyltransferase): CTHT_0009890.
- Folinic acid => 5,10-Methenyltetrahydrofolate. ATP + Folinic acid + H+ <=> ADP + Orthophosphate + 5,10-Methenyltetrahydrofolate (R02301, EC 6.3.3.2). Catalysed by 5-formyltetrahydrofolate cyclo-ligase: CTHT_0038250.
- 5,10-Methenyltetrahydrofolate => Tetrahydrofolate. 5'-Phosphoribosylglycinamide + 5,10-Methenyltetrahydrofolate + H2O <=> 5'-Phosphoribosyl-N-formylglycinamide + Tetrahydrofolate (R04326, EC 2.1.2.2). Catalysed by phosphoribosylglycinamide formyltransferase: CTHT_0069060.
- 10-Formyltetrahydrofolate => Tetrahydrofolate. 10-Formyltetrahydrofolate + H2O <=> Formate + Tetrahydrofolate (R00944, EC 3.5.1.10). Catalysed by formyltetrahydrofolate deformylase: CTHT_0010500.
- 10-Formyltetrahydrofolate => Tetrahydrofolate. L-Methionyl-tRNA + 10-Formyltetrahydrofolate <=> Tetrahydrofolate + N-Formylmethionyl-tRNA (R03940, EC 2.1.2.9). Catalysed by methionyl-tRNA formyltransferase: CTHT_0063170.
- 10-Formyltetrahydrofolate <=> Tetrahydrofolate. 10-Formyltetrahydrofolate + 5'-Phosphoribosylglycinamide <=> Tetrahydrofolate + 5'-Phosphoribosyl-N-formylglycinamide (R04325, EC 2.1.2.2). Catalysed by phosphoribosylglycinamide formyltransferase: CTHT_0069060.
- 10-Formyltetrahydrofolate <=> Tetrahydrofolate. 10-Formyltetrahydrofolate + 1-(5'-Phosphoribosyl)-5-amino-4-imidazolecarboxamide <=> Tetrahydrofolate + 1-(5'-Phosphoribosyl)-5-formamido-4-imidazolecarboxamide (R04560, EC 2.1.2.3). Catalysed by phosphoribosylaminoimidazolecarboxamide formyltransferase / IMP cyclohydrolase: CTHT_0057880.
- Folate => Tetrahydrofolate. Tetrahydrofolate + 2 NAD+ <=> Folate + 2 NADH + 2 H+ (R00937, EC 1.5.1.3). Catalysed by dihydrofolate reductase: CTHT_0025130.
- Folate => Tetrahydrofolate. Tetrahydrofolate + 2 NADP+ <=> Folate + 2 NADPH + 2 H+ (R00940, EC 1.5.1.3). Catalysed by dihydrofolate reductase: CTHT_0025130.
- Folate <=> Dihydrofolate. Dihydrofolate + NAD+ <=> Folate + NADH + H+ (R02235, EC 1.5.1.3). Catalysed by dihydrofolate reductase: CTHT_0025130.
- Folate <=> Dihydrofolate. Dihydrofolate + NADP+ <=> Folate + NADPH + H+ (R02236, EC 1.5.1.3). Catalysed by dihydrofolate reductase: CTHT_0025130.

[Modules complete in this genome]
- Methionine degradation (M00035)
- C1-unit interconversion, eukaryotes (M00141)
- Cysteine biosynthesis, homocysteine + serine => cysteine (M00338)
- Glycine cleavage system (M00621)
